EMBL GEMs Enterococcus aquimarinus DSM 17690: Carbohydrates and related molecules
Organism: Enterococcus aquimarinus DSM 17690
10 reactions and 7 genes.
The model file names no subsystems; reactions are grouped by the subsystem or pathway that their identifiers have in BiGG, VMH, KEGG or MetaCyc, so a group may be only a fragment of its pathway.

1. Arabinose reductase, EC 1.1.1.2, 1.1.1.21
   L-Arabinose + H+ + NADPH <-> NADP+ + L Arabinitol  (cytosol)
   Genes: WP_071874902.1

2. Beta glucosidase  cellobiose, EC 3.2.1.21, 3.2.1.74
   H2O + Cellobiose -> 2 D-Glucose  (extracellular space)
   Genes: WP_071873964.1

3. Beta glucosidase  methyl alpha D glucoside, EC 3.2.1.21
   H2O + Alpha Methyl D glucoside -> D-Glucose + Methanol  (extracellular space)
   Genes: WP_071873964.1

4. Beta glucosidase, EC 3.2.1.21
   H2O + Beta Methylglucoside -> D-Glucose + Methanol  (extracellular space)
   Genes: WP_071873964.1

5. Glyoxalate carboligase, EC 4.1.1.47
   2 Glyoxylate + H+ -> CO2 + 2 Hydroxy 3 oxopropanoate  (cytosol)

6. 2 hydroxy 3 oxopropionate reductase  NAD, EC 1.1.1, 1.1.1.60
   (R)-Glycerate + NAD+ <-> H+ + NADH + 2 Hydroxy 3 oxopropanoate  (cytosol)
   Genes: WP_071873689.1

7. Alpha N arabinofuranosidase
   3 H2O + Alpha L Arabinan -> 3 L-Arabinose  (extracellular space)
   Genes: WP_071874662.1 or WP_071874745.1

8. Methyl cis aconitase
   2-Methylcitrate <-> Methylisocitrate  (cytosol)

9. B phosphoglucomutase, EC 5.4.2.6
   Beta D glucose 6 phosphate <-> Beta D Glucose 1 phosphate  (cytosol)
   Genes: WP_071873714.1

10. Salicin 6 phosphate glucohydrolase, EC 3.2.1.86
   H2O + Salicin 6-phosphate -> D-Glucose 6-phosphate + 2 Hydroxymethyl phenol  (cytosol)
   Genes: WP_071875114.1